Lysine metabolism in Cupriavidus gilardii CR3
Subsystem of EMBL GEMs Cupriavidus gilardii CR3, a genome-scale metabolic model of Cupriavidus gilardii CR3. It holds 17 reactions and 9 genes.
The model file names no subsystems; reactions are grouped by the subsystem or pathway that their identifiers have in BiGG, VMH, KEGG or MetaCyc, so a group may be only a fragment of its pathway.

- L-Lysine + O2 => CO2 + H+ + H2O + 5-Aminopentanamide in the cytosol. Lysine oxygenase (EC 1.13.12.2), no gene assigned.
- H2O + 5-Aminopentanamide => 5-Aminopentanoate + Ammonia in the cytosol. APENTAMAH (EC 3.5.1.30), no gene assigned.
- 2-Oxoglutarate + 5-Aminopentanoate <=> L-Glutamate + 5-Oxopentanoate in the cytosol. 5-aminopentanoate:2-oxoglutarate aminotransferase (EC 2.6.1.48), no gene assigned.
- L-Glutamate + 2 Oxoadipate <=> 2-Oxoglutarate + L 2 Aminoadipate in the cytosol. 2 aminoadipate transaminase (EC 2.6.1.39), no gene assigned.
- 2-Oxoglutarate + D-Lysine <=> D-Glutamate + 6-Amino-2-oxohexanoate in the cytosol. D Lysine2 oxoglutarate aminotransferase, encoded by FOB47_RS06525.
- 6-Amino-2-oxohexanoate <=> H2O + Delta1-Piperideine-2-carboxylate in the cytosol. PPD2CSPp spontaneous cyclization reaction, no gene assigned.
- H+ + Nicotinamide adenine dinucleotide phosphate - reduced + Delta1-Piperideine-2-carboxylate => Nicotinamide adenine dinucleotide phosphate + L-Pipecolate in the cytosol. L PipecolateNADP 2 oxidoreductase (EC 1.5.1.21), encoded by WP_053822950.1.
- O2 + L-Pipecolate => H+ + Hydrogen peroxide + 2,3,4,5-Tetrahydropyridine-2-carboxylate in the cytosol. L Pipecolateoxygen 1 6 oxidoreductase (EC 1.5.3.7), encoded by WP_082371749.1.
- H+ + H2O + 2,3,4,5-Tetrahydropyridine-2-carboxylate <=> L 2 Aminoadipate 6 semialdehyde in the cytosol. AAPSAS (EC 1.2.1.31, 1.4.1.18), no gene assigned.
- H2O + Nicotinamide adenine dinucleotide + L 2 Aminoadipate 6 semialdehyde => 2 H+ + Nicotinamide adenine dinucleotide - reduced + L 2 Aminoadipate in the cytosol. L-aminoadipate-semialdehyde dehydrogenase (NADH) (EC 1.2.1.31), encoded by WP_053822622.1.
- Pyruvate + D-Lysine <=> D-Alanine + 6-Amino-2-oxohexanoate in the cytosol. D Lysinepyruvate aminotransferase, encoded by FOB47_RS06525.
- H2O + Nicotinamide adenine dinucleotide + 5-Oxopentanoate => 2 H+ + Nicotinamide adenine dinucleotide - reduced + Glutarate in the cytosol. Glutarate-semialdehyde:NAD+ oxidoreductase (EC 1.2.1.20), encoded by FOB47_RS21970 or gabD.
- ATP + Coenzyme A + Glutarate => ADP + Phosphate + Glutaryl-CoA in the cytosol. Glutaryl-CoA synthetase (EC 6.2.1.6), encoded by WP_053824168.1.
- Flavin adenine dinucleotide oxidized + H+ + Glutaryl-CoA => Crotonoyl-CoA + CO2 + Flavin adenine dinucleotide reduced in the cytosol. Glutaryl-CoA dehydrogenase (citosol) (EC 1.3.99.7), encoded by FOB47_RS13275.
- L-Lysine <=> D-Lysine in the cytosol. Lysine racemase (EC 5.1.1.9), no gene assigned.
- H+ + 2 Oxoadipate + Lipoamide => CO2 + S-Glutaryldihydrolipoamide in the cytosol. 2 Oxoadipatelipoamde 2 oxidoreductase decarboxylating and acceptor succinylating (EC 1.2.4.2), no gene assigned.
- Coenzyme A + S-Glutaryldihydrolipoamide => Dihydrolipoamide + Glutaryl-CoA in the cytosol. Glutaryl CoAdihydrolipoamide S succinyltransferase (EC 2.3.1.61), encoded by FOB47_RS18745.